Organism: Vibrio proteolyticus NBRC 13287. Proteins placed by automatic annotation (unreviewed entries).

Member: phosphogluconate dehydratase (EC 4.2.1.12). Genes: edd (VPR01S_11_00620, U3BEA8)
  6-phospho-D-gluconate = 2-dehydro-3-deoxy-6-phospho-D-gluconate + H2O [RHEA:17277]

Pathway: Entner-Doudoroff pathway (carbohydrate metabolism) in Vibrio proteolyticus NBRC 13287.
